Exchange and demand reactions in Spirosoma aerolatum KACC 17939
Subsystem of EMBL GEMs Spirosoma aerolatum KACC 17939, a genome-scale metabolic model of Spirosoma aerolatum KACC 17939. It holds 162 reactions.

Boundary reactions, extracellular space, both ways: D-Glucose; H2O; H+; 2-Phosphoglycolate; L-Leucine; 3 Hydroxyphenylacetic acid; 3-Oxoadipate; 4-Hydroxybenzoate; Chloride; 5-Dehydro-D-gluconate; 5-Methylthio-D-ribose; Dextrin; L-Arabinose; L Arabinitol; Acetoacetate; Acetaldehyde; Acetate; N-Acetylneuraminate; Phosphate; Adenosine; Ammonium; Adenine; Acetamide; 2-Oxoglutarate; L-Malate; D-Alanyl-D-alanine; L-Arginine; Cys-Gly; Maltose; Amylose (n=300 repeat units, alpha-1,4-glc); N-Acetyl-D-glucosamine(anhydrous)N-Acetylmuramic acid; D Arabinose; Fe3+; L-Lysine; Ornithine; L-Aspartate; Potassium; L-Proline; Cellobiose; Methanol; Alpha Methyl D glucoside; Beta Methylglucoside; Butanol; Butyrate (n-C4:0); Benzoate; Calcium; Choline sulfate; Citrate; Magnesium; Mn2+; Co2+; Zinc; Succinate; Formate; Oxalate; CO2; Cu2+; O2; L-Glutamate; Cytidine; Deoxyadenosine; Decanoate (n-C10:0); Deoxycytidine; Dimethyl sulfide; Dimethyl sulfoxide; Deoxyuridine; D-Galacturonate; Ethanolamine; Ethanol; H2; Fe2+; Enterochelin; Ferulate; L-Fucose; Fumarate; Sn-Glycero-3-phosphoethanolamine; D-Galactose; L-Galactonate; D-Galactonate; D-Galactarate; Galactomannan(n=4 repeat units mannose, alpha-1,4 man); Galactomannan (n=600 repeat units mannose, alpha-1,4 man); Galactomannan(n=6 repeat units mannose, alpha-1,4 man); Galactitol; Reduced glutathione; D-Gluconate; D Gluconate; D-Glucarate; D-Glucuronate; Beta-1,3/1,4-glucan (Barley, n=6, Glc beta1->3,4 Glc); Beta-1,3/1,4-glucan (Barley, n=4, Glc beta1->3,4 Glc); D-Glyceraldehyde; Glycine betaine; Glycolate; Glycogen (n=1500 repeat units) (glc alpha 1,4/6 glc); Glycerol; 4-Amino-4-deoxy-L-arabinose modified core oligosaccharide lipid A (G. metallireducens, variant 1); 4-Amino-4-deoxy-L-arabinose modified core oligosaccharide lipid A (G. metallireducens, variant 2); Oxidized glutathione; Hydrogen peroxide; Guanine; Hydrogen sulfide; 3-hydroxycinnamic acid; Hexanesulfonate; 4-Hydroxyphenylacetate; 3-(3-hydroxy-phenyl)propionate; Hypoxanthine; Taurine; Isobutyrate; Isocitrate; L-Idonate; Myo-Inositol; KDO(2)-lipid IV(A); Alpha L Arabinan; Lactose; KDO(2)-lipid (A); L-Lactate; Laminaribiose; Laminarin (n=30 repeat units, beta -1,3 glc); Maltoheptaose; Maltohexaose; Mannotetraose; Undecaprenyl diphosphate; NMN; Nitrite; UMP; Nitrate; Uridine; Undecaprenyl diphosphate galactose-rhamnose-mannose-abequose-acetyl; Octanoate (n-C8:0); Phenylacetic acid; Propionate (n-C3:0); Putrescine; Pyruvate; Sulfate; L-Valine; Raffinose; Ribitol; Spermidine; Urea; D-Ribose; Salmochelin-S4; D-Sorbitol; Shikimate; Sulfur; Thiamin; Thymidine; Toluene; Trehalose; Undecaprenyl phosphate.

Boundary reactions, extracellular space, both ways: Vanillin; Vanillate; Xanthine; Xylan (12 backbone units, 3 glcur side chain); Xylan (4 backbone units, 1 glcur side chain); Xylan (8 backbone units, 2 glcur side chain); D-Xylose; L-Xylulose.

Boundary reactions, cytosol, leaves the system: 5'-deoxyribose; Heme O; Lipoate (protein bound); Siroheme.